Glutamine biosynthesis in Rhodospirillum rubrum ATCC 11170

Genome GCF_000013085.1 (Alphaproteobacteria); 6 of 6 orthologous groups present.

- GdhA, Glutamate dehydrogenase (COG0334; EC 1.4.1.2;EC 1.4.1.4): RRU_RS05430 (WP_011388795.1, 366 aa)
  L-glutamate + NAD(+) + H2O = 2-oxoglutarate + NH4(+) + NADH + H(+); L-glutamate + NADP(+) + H2O = 2-oxoglutarate + NH4(+) + NADPH + H(+)
- GlnA, Glutamine synthetase (COG0174; EC 6.3.1.2): RRU_RS06545 (WP_011389007.1, 450 aa), RRU_RS06550 (WP_011389008.1, 454 aa), RRU_RS10775 (WP_011389832.1, 454 aa), RRU_RS10815 (WP_011389839.1, 469 aa)
  L-glutamate + NH4(+) + ATP = L-glutamine + ADP + phosphate + H(+)
- GltB1, Glutamate synthase domain 1 (COG0067; EC 1.4.1.13): RRU_RS00100 (WP_011387780.1, 1524 aa)
  2 L-glutamate + NADP(+) = L-glutamine + 2-oxoglutarate + NADPH + H(+)
- GltB2, Glutamate synthase domain 2 (COG0069; EC 1.4.1.13): RRU_RS00100 (WP_011387780.1, 1524 aa)
  2 L-glutamate + NADP(+) = L-glutamine + 2-oxoglutarate + NADPH + H(+)
- GltB3, Glutamate synthase domain 3 (COG0070; EC 1.4.1.13): RRU_RS00100 (WP_011387780.1, 1524 aa)
  2 L-glutamate + NADP(+) = L-glutamine + 2-oxoglutarate + NADPH + H(+)
- GltD, NADPH-dependent glutamate synthase small chain (COG0493; EC 1.4.1.13): RRU_RS00095 (WP_011387779.1, 485 aa), RRU_RS02960 (WP_011388324.1, 1186 aa)
  2 L-glutamate + NADP(+) = L-glutamine + 2-oxoglutarate + NADPH + H(+)
